Tetrahydrofolate interconversion in Leucobacter triazinivorans

Class: One-carbon metabolism. Proteins placed by automatic annotation (unreviewed entries).

Member: glycine hydroxymethyltransferase (EC 2.1.2.1). Genes: glyA (EVS81_07355, A0A4V0Z1J9)
  (6R)-5,10-methylene-5,6,7,8-tetrahydrofolate + glycine + H2O = (6S)-5,6,7,8-tetrahydrofolate + L-serine [RHEA:15481]
Member: methylenetetrahydrofolate reductase (NADH) (EC 1.5.1.54); methylenetetrahydrofolate reductase [NAD(P)H] (EC 1.5.1.20). Genes: EVS81_02650 (A0A4P6KCF9)
  (6S)-5-methyl-5,6,7,8-tetrahydrofolate + NAD(+) = (6R)-5,10-methylene-5,6,7,8-tetrahydrofolate + NADH + H(+) [RHEA:19821]
Member: methenyltetrahydrofolate cyclohydrolase (EC 3.5.4.9); methylenetetrahydrofolate dehydrogenase (NADP(+)) (EC 1.5.1.5). Genes: folD (EVS81_07350, A0A4P6KFF5)
  (6R)-5,10-methenyltetrahydrofolate + H2O = (6R)-10-formyltetrahydrofolate + H(+) [RHEA:23700]
  (6R)-5,10-methylene-5,6,7,8-tetrahydrofolate + NADP(+) = (6R)-5,10-methenyltetrahydrofolate + NADPH [RHEA:22812]
